A KEGG organism pathway
Organism: Enterobacter lignolyticus SCF1 (Prokaryotes > Bacteria > Enterobacteria > Pluralibacter)
The steps and any description are KEGG's general ones. This genome's genes are matched to them by orthology.

## Genes
  Entcl_0414: preprotein translocase, SecY subunit [K03076]
  Entcl_4183: preprotein translocase, SecE subunit [K03073]
  Entcl_0521: preprotein translocase, SecG subunit [K03075]
  Entcl_3406: protein-export membrane protein SecD [K03072]
  Entcl_3405: protein-export membrane protein SecF [K03074]
  Entcl_3407: preprotein translocase, YajC subunit [K03210]
  Entcl_4446: membrane protein insertase, YidC/Oxa1 family domain containing protein [K03217]
  Entcl_3628: preprotein translocase, SecA subunit [K03070; EC 7.4.2.8]
  Entcl_0134: protein-export protein SecB [K03071]
  Entcl_3629: secretion monitor family proten [K13301]
  Entcl_1112: signal recognition particle protein [K03106; EC 3.6.5.4]
  ffs (Entcl_R0065): SRP RNA; RNA component of signal recognition particle [K01983]
  Entcl_0280: signal recognition particle-docking protein FtsY [K03110]
  Entcl_2217: arsenite-activated ATPase ArsA [K01551; EC 7.3.2.7, 7.3.-.-]
  Entcl_4200: twin-arginine translocation protein, TatA/E family subunit [K03116]
  Entcl_4199: twin-arginine translocation protein, TatB subunit [K03117]
  Entcl_4198: Sec-independent protein translocase, TatC subunit [K03118]
  Entcl_3169: twin-arginine translocation protein, TatA/E family subunit [K03425]
  Entcl_1179: signal peptidase I [K03100; EC 3.4.21.89]
  Entcl_3698: lipoprotein signal peptidase [K03101; EC 3.4.23.36]

This pathway is Protein export - Enterobacter lignolyticus SCF1.
KEGG pathway esc03060
Class: Genetic Information Processing > Folding, sorting and degradation

The protein export is the active transport of proteins from the cytoplasm to the exterior of the cell, or to the periplasmic compartment in Gram-negative bacteria. The sec dependent pathway is the general protein export system that transports newly synthesized proteins into or across the cell membrane. The translocation channel is formed from a conserved trimeric membrane protein complex, called the Sec61/SecY complex. The twin-arginine translocation (Tat) pathway is another protein transport system that transports folded proteins in bacteria, archaea, and chloroplasts. Many Tat systems comprise three functionally different membrane proteins, TatA, TatB, and TatC, but TatA and TatE seem to have overlapping functions, with TatA having by far the more important role.
